# O-Antigen nucleotide sugar biosynthesis - Butyrivibrio hungatei
KEGG pathway bhu00541
Organism: Butyrivibrio hungatei (Prokaryotes > Bacteria > Clostridia > Butyrivibrio)
Genes are placed on KEGG's reference pathway by orthology. The organism may not use every step.
Class: Metabolism > Glycan biosynthesis and metabolism

The O-antigen is a repetitive glycan polymer with a repeat unit of two to six sugar residues, and comprises the outermost and immunogenic domain of the lipopolysaccharide (map00540). Most of the sugar residues are derived from nucleotide sugars and the genes for their biosynthesis seem to be well conserved among Gram-negative bacterial species. They include UDP-sugars synthesized from Glc-1P via UDP-Glc or from GlcNAc-1P via UDP-GlcNAc, GDP-sugars synthesized from Fru-6P via GDP-Man, and dTDP-sugars and CDP-sugars synthesized from Glc-1P via dTDP-Glc and CDP-Glc, respectively. CMP-sugars are also synthesized from UDP-GlcNAc. The O-antigen nucleotide sugar biosynthesis genes often form gene clusters with glycosyltransferase genes and other processing genes such as for translocation and polymerization.

dTDP-L-Rha biosynthesis, Glc-1P => dTDP-L-Rha (module M00793, complete in this genome)
Step 1: D-Glucose 1-phosphate => dTDP-glucose. dTTP + D-Glucose 1-phosphate <=> Diphosphate + dTDP-glucose (R02328, EC 2.7.7.24). Catalysed by glucose-1-phosphate thymidylyltransferase: bhn_I0530.
Step 2: dTDP-glucose => dTDP-4-oxo-6-deoxy-D-glucose. dTDP-glucose <=> dTDP-4-oxo-6-deoxy-D-glucose + H2O (R06513, EC 4.2.1.46). Catalysed by dTDP-glucose 4,6-dehydratase: bhn_I0529.
Step 3: dTDP-4-oxo-6-deoxy-D-glucose <=> dTDP-4-dehydro-beta-L-rhamnose (R06514, EC 5.1.3.13). Catalysed by dTDP-4-dehydrorhamnose 3,5-epimerase: bhn_I0532.
Step 4: dTDP-4-dehydro-beta-L-rhamnose => dTDP-L-rhamnose. dTDP-L-rhamnose + NADP+ <=> dTDP-4-dehydro-beta-L-rhamnose + NADPH + H+ (R02777, EC 1.1.1.133). Catalysed by dTDP-4-dehydrorhamnose reductase: bhn_I2444.

UDP-L-FucNAc biosynthesis, UDP-GlcNAc => UDP-L-FucNAc (module M00923, complete in this genome)
Step 1: UDP-N-acetyl-alpha-D-glucosamine => UDP-2-acetamido-2,6-dideoxy-beta-L-arabino-hexos-4-ulose. UDP-N-acetyl-alpha-D-glucosamine <=> UDP-2-acetamido-2,6-dideoxy-beta-L-arabino-hexos-4-ulose + H2O (R09697, EC 4.2.1.115). Catalysed by UDP-N-acetylglucosamine 4,6-dehydratase: bhn_I0404.
Step 2: UDP-2-acetamido-2,6-dideoxy-beta-L-arabino-hexos-4-ulose <=> UDP-2-acetamido-2,6-dideoxy-beta-L-lyxo-4-hexulose (R12553, EC 1.1.1.367). Catalysed by UDP-2-acetamido-2,6-beta-L-arabino-hexul-4-ose reductase: bhn_I0406.
Step 3: UDP-2-acetamido-2,6-dideoxy-beta-L-lyxo-4-hexulose => UDP-2-acetamido-2,6-dideoxy-beta-L-talose. UDP-2-acetamido-2,6-dideoxy-beta-L-lyxo-4-hexulose + NADPH + H+ <=> UDP-2-acetamido-2,6-dideoxy-beta-L-talose + NADP+ (R12552, EC 1.1.1.367). Catalysed by UDP-2-acetamido-2,6-beta-L-arabino-hexul-4-ose reductase: bhn_I0406.
Step 4: UDP-2-acetamido-2,6-dideoxy-beta-L-talose <=> UDP-N-acetyl-beta-L-fucosamine (R10676, EC 5.1.3.28). Catalysed by UDP-N-acetyl-L-fucosamine synthase: bhn_I0402.

UDP-GalNAcA biosynthesis, UDP-GlcNAc => UDP-GalNAcA (module M01036, complete in this genome)
Step 1: UDP-N-acetyl-alpha-D-glucosamine => UDP-N-acetyl-2-amino-2-deoxy-D-glucuronate. UDP-N-acetyl-alpha-D-glucosamine + 2 NAD+ + H2O <=> UDP-N-acetyl-2-amino-2-deoxy-D-glucuronate + 2 NADH + 2 H+ (R00421, EC 1.1.1.136). Catalysed by UDP-N-acetyl-D-glucosamine/UDP-N-acetyl-D-galactosamine dehydrogenase: bhn_I2404.
Step 2: UDP-N-acetyl-2-amino-2-deoxy-D-glucuronate <=> UDP-N-acetyl-D-galactosaminuronic acid (R08706, EC 5.1.3.45). Catalysed by UDP-N-acetylglucosamine/UDP-N-acetyl-alpha-D-glucosaminouronate 4-epimerase: bhn_I2403.
Step 3: From the substrate of step 1: UDP-N-acetyl-alpha-D-glucosamine <=> UDP-N-acetyl-D-galactosamine (R00418, EC 5.1.3.7). Catalysed by UDP-N-acetylglucosamine/UDP-N-acetyl-alpha-D-glucosaminouronate 4-epimerase: bhn_I2403.
Step 4: UDP-N-acetyl-D-galactosamine => UDP-N-acetyl-D-galactosaminuronic acid. UDP-N-acetyl-D-galactosamine + 2 NAD+ + H2O <=> UDP-N-acetyl-D-galactosaminuronic acid + 2 NADH + 2 H+ (R06894, EC 1.1.1.-). Catalysed by UDP-N-acetyl-D-glucosamine/UDP-N-acetyl-D-galactosamine dehydrogenase: bhn_I2404.

GDP-D-Rha biosynthesis, GDP-Man => GDP-D-Rha (module M01018, complete in this genome)
Step 1: GDP-mannose => GDP-4-dehydro-6-deoxy-D-mannose. GDP-mannose <=> GDP-4-dehydro-6-deoxy-D-mannose + H2O (R00888, EC 4.2.1.47). Catalysed by GDPmannose 4,6-dehydratase: bhn_I2439.
Step 2: GDP-4-dehydro-6-deoxy-D-mannose => GDP-6-deoxy-D-mannose. GDP-6-deoxy-D-mannose + NAD+ <=> GDP-4-dehydro-6-deoxy-D-mannose + NADH + H+ (R03397, EC 1.1.1.281). Catalysed by GDP-4-dehydro-6-deoxy-D-mannose reductase: bhn_I0589. Alternatively: GDP-6-deoxy-D-mannose + NADP+ <=> GDP-4-dehydro-6-deoxy-D-mannose + NADPH + H+ (R03399, EC 1.1.1.281). Catalysed by GDP-4-dehydro-6-deoxy-D-mannose reductase: bhn_I0589.

CDP-Abe biosynthesis, Glc-1P => CDP-Abe (module M01030, partly present)
Step 1: D-Glucose 1-phosphate <=> CDP-glucose. CTP + D-Glucose 1-phosphate <=> Diphosphate + CDP-glucose (R00956, EC 2.7.7.33). Catalysed by glucose-1-phosphate cytidylyltransferase: bhn_I2267.
Step 2: CDP-glucose => CDP-4-dehydro-6-deoxy-D-glucose. CDP-glucose <=> CDP-4-dehydro-6-deoxy-D-glucose + H2O (R02426, EC 4.2.1.45). Catalysed by CDP-glucose 4,6-dehydratase: bhn_I0587.
Step 3: CDP-4-dehydro-6-deoxy-D-glucose => CDP-4-dehydro-3,6-dideoxy-D-glucose. CDP-4-dehydro-3,6-dideoxy-D-glucose + NAD+ + H2O <=> CDP-4-dehydro-6-deoxy-D-glucose + NADH + H+ (R03391, EC 1.17.1.1). Catalysed by CDP-4-dehydro-6-deoxyglucose reductase, E1: bhn_I0588. Alternatively: CDP-4-dehydro-3,6-dideoxy-D-glucose + NADP+ + H2O <=> CDP-4-dehydro-6-deoxy-D-glucose + NADPH + H+ (R03392, EC 1.17.1.1). Catalysed by CDP-4-dehydro-6-deoxyglucose reductase, E1: bhn_I0588.
Step 4: CDP-4-dehydro-3,6-dideoxy-D-glucose => CDP-abequose. Reaction R08711. No gene is listed for this step.

Further reactions
UDP-glucose => UDP-glucuronate. UDP-glucose + H2O + 2 NAD+ <=> UDP-glucuronate + 2 NADH + 2 H+ (R00286, EC 1.1.1.22). Catalysed by UDPglucose 6-dehydrogenase: bhn_I1055, bhn_I0470.
2,4-Bis(acetamido)-2,4,6-trideoxy-beta-L-altropyranose => Pseudaminic acid. 2,4-Bis(acetamido)-2,4,6-trideoxy-beta-L-altropyranose + Phosphoenolpyruvate + H2O <=> Pseudaminic acid + Orthophosphate (R09841, EC 2.5.1.97). Catalysed by pseudaminic acid synthase: bhn_I2423.
dTDP-4-oxo-6-deoxy-D-glucose => dTDP-4-amino-4,6-dideoxy-D-galactose. dTDP-4-amino-4,6-dideoxy-D-galactose + 2-Oxoglutarate <=> dTDP-4-oxo-6-deoxy-D-glucose + L-Glutamate (R04438, EC 2.6.1.59). Catalysed by dTDP-4-amino-4,6-dideoxygalactose transaminase: bhn_I2415.
GDP-4-dehydro-6-deoxy-D-mannose => GDP-L-fucose. GDP-L-fucose + NADP+ <=> GDP-4-dehydro-6-deoxy-D-mannose + NADPH + H+ (R05692, EC 1.1.1.271). Catalysed by GDP-L-fucose synthase: bhn_I2440.
D-Mannose 1-phosphate <=> GDP-mannose. GTP + D-Mannose 1-phosphate <=> Diphosphate + GDP-mannose (R00885, EC 2.7.7.13). Catalysed by mannose-1-phosphate guanylyltransferase: bhn_I0503.
N-Acetyl-alpha-D-glucosamine 1-phosphate => UDP-N-acetyl-alpha-D-glucosamine. UTP + N-Acetyl-alpha-D-glucosamine 1-phosphate <=> Diphosphate + UDP-N-acetyl-alpha-D-glucosamine (R00416, EC 2.7.7.23). Catalysed by bifunctional UDP-N-acetylglucosamine pyrophosphorylase / glucosamine-1-phosphate N-acetyltransferase: bhn_I1100.

Other genes on the map
bhn_I0193: UDP-glucose 4-epimerase GalE [K01784; EC 5.1.3.2]
bhn_I0593: UDP-galactopyranose mutase Glf [K01854; EC 5.4.99.9]
bhn_I0498: NAD dependent epimerase/dehydratase [K08679; EC 5.1.3.6]

Compounds on the reference map, across all species
UDP-glucose; UDP-N-acetyl-alpha-D-glucosamine; UDP-alpha-D-galactose; D-Fructose 6-phosphate; GDP-mannose; D-Glucose 1-phosphate; CMP-N-acetylneuraminate; UDP-glucuronate; UDP-N-acetyl-D-galactosamine; N-Acetylneuraminate; D-Mannose 6-phosphate; GDP-L-fucose; CDP-glucose; UDP-D-galacturonate; D-Mannose 1-phosphate; N-Acetyl-D-mannosamine; dTDP-4-dehydro-beta-L-rhamnose; dTDP-glucose; UDP-N-acetyl-D-mannosamine; CDP-4-dehydro-6-deoxy-D-glucose; GDP-4-dehydro-6-deoxy-D-mannose; CDP-abequose; UDP-L-iduronate; GDP-6-deoxy-D-talose; GDP-6-deoxy-D-mannose; dTDP-6-deoxy-beta-L-talose; dTDP-L-rhamnose; CDP-3,6-dideoxy-D-glucose; CDP-3,6-dideoxy-D-mannose; UDP-alpha-D-galactofuranose; dTDP-4-amino-4,6-dideoxy-D-glucose; CDP-4-dehydro-3,6-dideoxy-D-glucose; dTDP-4-amino-4,6-dideoxy-D-galactose; N-Acetyl-alpha-D-glucosamine 1-phosphate; UDP-N-acetyl-2-amino-2-deoxy-D-glucuronate; UDP-2-acetamido-4-dehydro-2,6-dideoxyglucose; UDP-2-acetamido-4-amino-2,4,6-trideoxy-alpha-D-glucose; dTDP-4-acetamido-4,6-dideoxy-D-glucose; UDP-N-acetyl-D-mannosaminouronate; dTDP-D-fucose; dTDP-4-oxo-6-deoxy-D-glucose; dTDP-3-oxo-6-deoxy-D-glucose; dTDP-3-amino-3,6-dideoxy-D-glucose; UDP-N-acetyl-D-galactosaminuronic acid; CDP-4-dehydro-3,6-dideoxy-D-glucose epimer; CDP-ascarylose; UDP-2,3-diacetamido-2,3-dideoxy-alpha-D-glucuronate; UDP-2,3-diacetamido-2,3-dideoxy-alpha-D-mannuronate; UDP-2-acetamido-2,6-dideoxy-beta-L-arabino-hexos-4-ulose; dTDP-3-amino-3,6-dideoxy-alpha-D-galactopyranose; dTDP-3-dehydro-6-deoxy-alpha-D-galactopyranose; UDP-4-amino-4,6-dideoxy-N-acetyl-beta-L-altrosamine; UDP-2,4-bis(acetamido)-2,4,6-trideoxy-beta-L-altropyranose; 2,4-Bis(acetamido)-2,4,6-trideoxy-beta-L-altropyranose; Pseudaminic acid; CMP-pseudaminic acid; dTDP-3-acetamido-3,6-dideoxy-alpha-D-galactopyranose; UDP-2-acetamido-3-amino-2,3-dideoxy-alpha-D-glucuronate; UDP-2-acetamido-2-deoxy-alpha-D-ribo-hex-3-uluronate; dTDP-4-acetamido-4,6-dideoxy-alpha-D-galactose; GDP-4-dehydro-3,6-dideoxy-alpha-D-mannose; GDP-beta-L-colitose; GDP-4-amino-4,6-dideoxy-alpha-D-mannose; GDP-4-acetamido-4,6-dideoxy-alpha-D-mannose; dTDP-alpha-D-fucofuranose; UDP-2-acetamido-2,6-dideoxy-beta-L-talose; UDP-2-acetamido-2,6-dideoxy-beta-L-lyxo-4-hexulose; UDP-N-acetyl-beta-L-fucosamine; UDP-2-acetamido-2-deoxy-alpha-D-galacturonamide; UDP-2,3-dideoxy-2-acetamido-3-acetamidino-alpha-D-mannuronic acid; UDP-2-acetamido-4-(D-alanylamino)-2,4,6-trideoxy-alpha-D-glucopyranose; UDP-2-acetamido-4-(D-alanylamino)-2,4,6-trideoxy-alpha-D-mannopyranose; 2-Acetamido-4-(D-alanylamino)-2,4,6-trideoxy-D-mannopyranose; 5-N-Acetyl-7-N-(D-alanyl)-legionaminic acid; CMP-5-N-acetyl-7-N-(D-alanyl)-legionaminic acid; UDP-2,4-diacetamido-2,4,6-trideoxy-beta-L-idose; UDP-2,4-diacetamido-2,4,6-trideoxy-beta-L-gulose; 2,4-Diacetamido-2,4,6-trideoxy-beta-L-gulose; 5,7-Diacetamido-3,5,7,9-tetradeoxy-L-glycero-D-galacto-non-2-ulosonic acid; CMP-5,7-diacetamido-3,5,7,9-tetradeoxy-L-glycero-D-galacto-non-2-ulosonic acid; dTDP-3-acetamido-3,6-dideoxy-alpha-D-glucose; UDP-2-acetamido-2,6-dideoxy-beta-L-mannose; UDP-2-acetamido-2,6-dideoxy-beta-L-glucose; UDP-2-acetamido-2,6-dideoxy-alpha-D-galactose; UDP-2-acetamido-2,6-dideoxy-alpha-D-glucose; UDP-2,6-dideoxy-2-acetamidino-beta-L-galactose; UDP-4-amino-4,6-dideoxy-N-acetyl-beta-L-idosamine; GDP-N-formyl-alpha-D-perosamine; UDP-2-acetamido-4-amino-2,4,6-trideoxy-D-galactose; UDP-2-acetamido-2-deoxy-L-altruronic acid

Modules complete in this genome
dTDP-L-Rha biosynthesis, Glc-1P => dTDP-L-Rha (M00793)
UDP-L-FucNAc biosynthesis, UDP-GlcNAc => UDP-L-FucNAc (M00923)
GDP-L-Fuc biosynthesis, GDP-Man => GDP-L-Fuc (M01016)
UDP-GalNAcA biosynthesis, UDP-GlcNAc => UDP-GalNAcA (M01036)
GDP-D-Rha biosynthesis, GDP-Man => GDP-D-Rha (M01018)

Related pathways
Amino sugar and nucleotide sugar metabolism
